Organism: Mesorhizobium temperatum. Proteins placed by automatic annotation (unreviewed entries).

Member: UDP-glucose 4-epimerase (EC 5.1.3.2). Genes: galE (CIT26_33205, A0A271LCQ4), galE (CIT26_26110, A0A271LE18), galE (CIT26_16185, A0A271LM81)
  UDP-alpha-D-glucose = UDP-alpha-D-galactose [RHEA:22168]

Pathway: galactose metabolism (carbohydrate metabolism) in Mesorhizobium temperatum.
